# Pyrimidine metabolism - Tichowtungia aerotolerans
KEGG pathway taer00240
Organism: Tichowtungia aerotolerans (Prokaryotes > Bacteria > Kiritimatiellota > Tichowtungia)
Projected from a reference pathway through KEGG orthologs, so not all of it need apply to this organism.
Class: Metabolism > Nucleotide metabolism

[De novo pyrimidine biosynthesis, glutamine (+ PRPP) => UMP (module M00051, partly present)]
1. L-Glutamine => Carbamoyl phosphate. 2 ATP + L-Glutamine + HCO3- + H2O <=> 2 ADP + Orthophosphate + L-Glutamate + Carbamoyl phosphate (R00575, EC 6.3.5.5). Catalysed by carbamoyl-phosphate synthase large subunit: carB (GT409_09170); carbamoyl-phosphate synthase small subunit: carA (GT409_08655).
2. Carbamoyl phosphate => N-Carbamoyl-L-aspartate. Carbamoyl phosphate + L-Aspartate <=> Orthophosphate + N-Carbamoyl-L-aspartate (R01397, EC 2.1.3.2). Catalysed by aspartate carbamoyltransferase catalytic subunit: pyrB (GT409_13545).
3. N-Carbamoyl-L-aspartate <=> (S)-Dihydroorotate. (S)-Dihydroorotate + H2O <=> N-Carbamoyl-L-aspartate (R01993, EC 3.5.2.3). Catalysed by dihydroorotase: GT409_00475, GT409_02810.
4. (S)-Dihydroorotate <=> Orotate. (S)-Dihydroorotate + Fumarate <=> Orotate + Succinate (R01867, EC 1.3.98.1). Catalysed by dihydroorotate dehydrogenase (fumarate): GT409_09410. Alternatively: (S)-Dihydroorotate + NAD+ <=> Orotate + H+ + NADH (R01869, EC 1.3.1.14). Catalysed by dihydroorotate dehydrogenase electron transfer subunit: GT409_09050; dihydroorotate dehydrogenase (NAD+) catalytic subunit: GT409_09055.
5. Orotate + 5-Phospho-alpha-D-ribose 1-diphosphate <=> Orotidine 5'-phosphate. Orotidine 5'-phosphate + Diphosphate <=> Orotate + 5-Phospho-alpha-D-ribose 1-diphosphate (R01870, EC 2.4.2.10). Catalysed by orotate phosphoribosyltransferase: GT409_12970.
6. Orotidine 5'-phosphate => UMP. Orotidine 5'-phosphate <=> UMP + CO2 (R00965, EC 4.1.1.23). Catalysed by orotidine-5'-phosphate decarboxylase: pyrF (GT409_03835).

[Pyrimidine deoxyribonucleotide biosynthesis, UDP => dTTP (module M00938, partly present)]
1. UDP => dUDP. dUDP + Thioredoxin disulfide + H2O <=> Thioredoxin + UDP (R02018, EC 1.17.4.1). Catalysed by ribonucleoside-diphosphate reductase alpha chain: GT409_11405; ribonucleoside-diphosphate reductase beta chain: GT409_11400.
2. dUDP <=> dUTP. Reaction R02331. No gene is listed for this step.
3. dUTP => dUMP. dUTP + H2O <=> dUMP + Diphosphate (R02100, EC 3.6.1.23). Catalysed by dUTP diphosphatase: GT409_13230.
4. dUMP => dTMP. dUMP + 5,10-Methylenetetrahydrofolate <=> Dihydrofolate + dTMP (R02101, EC 2.1.1.45). Catalysed by thymidylate synthase: thyA (GT409_10005).
5. dTMP => dTDP. ATP + dTMP <=> ADP + dTDP (R02094, EC 2.7.4.9). Catalysed by dTMP kinase: GT409_00255.
6. dTDP <=> dTTP. Reaction R02093. No gene is listed for this step.

[Pyrimidine ribonucleotide biosynthesis, UMP => UDP/UTP,CDP/CTP (module M00052, partly present)]
1. UMP <=> UDP. ATP + UMP <=> ADP + UDP (R00158, EC 2.7.4.22). Catalysed by uridylate kinase: GT409_00150.
2. UDP <=> UTP. Reaction R00156. No gene is listed for this step.
3. UTP => CTP. ATP + UTP + Ammonia <=> ADP + Orthophosphate + CTP (R00571, EC 6.3.4.2). Catalysed by CTP synthase: GT409_09405. Alternatively: ATP + UTP + L-Glutamine + H2O <=> ADP + Orthophosphate + CTP + L-Glutamate (R00573, EC 6.3.4.2). Catalysed by CTP synthase: GT409_09405.
4. CTP <=> CDP. Reaction R00570. No gene is listed for this step.

[Further reactions]
- Uracil => UMP. UMP + Diphosphate <=> Uracil + 5-Phospho-alpha-D-ribose 1-diphosphate (R00966, EC 2.4.2.9). Catalysed by uracil phosphoribosyltransferase: GT409_02390, GT409_08570.
- UMP => Uridine. UMP + H2O <=> Uridine + Orthophosphate (R00963, EC 3.1.3.5). Catalysed by 5'-nucleotidase: GT409_11395; 5'/3'-nucleotidase: surE (GT409_12705).
- Uridine => UMP. ATP + Uridine <=> ADP + UMP (R00964, EC 2.7.1.48). Catalysed by uridine kinase: GT409_11210, GT409_13810.
- Uridine => UMP. UTP + Uridine <=> UDP + UMP (R00967). Catalysed by uridine kinase: GT409_11210, GT409_13810.
- Uridine => UMP. GTP + Uridine <=> GDP + UMP (R00968, EC 2.7.1.48). Catalysed by uridine kinase: GT409_11210, GT409_13810.
- Uridine => UMP. ITP + Uridine <=> IDP + UMP (R00970). Catalysed by uridine kinase: GT409_11210, GT409_13810.
- Uridine <=> Uracil. Uridine + Orthophosphate <=> Uracil + alpha-D-Ribose 1-phosphate (R01876, EC 2.4.2.2). Catalysed by pyrimidine-nucleoside phosphorylase: GT409_01335; purine/pyrimidine-nucleoside phosphorylase: GT409_08620.
- Uridine => UMP. dGTP + Uridine <=> dGDP + UMP (R01880). Catalysed by uridine kinase: GT409_11210, GT409_13810.
- Uridine => UMP. dTTP + Uridine <=> dTDP + UMP (R02097). Catalysed by uridine kinase: GT409_11210, GT409_13810.
- Uridine => UMP. dCTP + Uridine <=> dCDP + UMP (R02327). Catalysed by uridine kinase: GT409_11210, GT409_13810.
- Uridine => UMP. dUTP + Uridine <=> dUDP + UMP (R02332). Catalysed by uridine kinase: GT409_11210, GT409_13810.
- dUMP => dUDP. ATP + dUMP <=> ADP + dUDP (R02098, EC 2.7.4.9). Catalysed by dTMP kinase: GT409_00255.
- dUMP => Deoxyuridine. dUMP + H2O <=> Deoxyuridine + Orthophosphate (R02102, EC 3.1.3.5). Catalysed by 5'-nucleotidase: GT409_11395; 5'/3'-nucleotidase: surE.
- Deoxyuridine <=> Uracil. Deoxyuridine + Orthophosphate <=> Uracil + 2-Deoxy-D-ribose 1-phosphate (R02484, EC 2.4.2.2). Catalysed by pyrimidine-nucleoside phosphorylase: GT409_01335.
- dTMP => Thymidine. dTMP + H2O <=> Thymidine + Orthophosphate (R01569, EC 3.1.3.5). Catalysed by 5'-nucleotidase: GT409_11395; 5'/3'-nucleotidase: surE.
- Thymidine <=> Thymine + 2-Deoxy-D-ribose 1-phosphate. Thymidine + Orthophosphate <=> Thymine + 2-Deoxy-D-ribose 1-phosphate (R01570, EC 2.4.2.2). Catalysed by pyrimidine-nucleoside phosphorylase: GT409_01335; purine/pyrimidine-nucleoside phosphorylase: GT409_08620.
- dTTP => dTMP. dTTP + H2O <=> dTMP + Diphosphate (R11323, EC 3.6.1.9, 3.6.1.-). Catalysed by nucleoside triphosphate diphosphatase: mazG (GT409_08685); nucleoside triphosphate pyrophosphatase: GT409_08840.
- UTP => UMP. UTP + H2O <=> UMP + Diphosphate (R00662, EC 3.6.1.9, 3.6.1.-). Catalysed by nucleoside triphosphate diphosphatase: mazG; nucleoside triphosphate pyrophosphatase: GT409_08840.
- UTP => dUTP. UTP + Formate <=> dUTP + CO2 + H2O (R11635, EC 1.1.98.6). Catalysed by ribonucleoside-triphosphate reductase (formate): GT409_09195.
- CTP => CMP. CTP + H2O <=> CMP + Diphosphate (R00515, EC 3.6.1.9, 3.6.1.-). Catalysed by nucleoside triphosphate diphosphatase: mazG; nucleoside triphosphate pyrophosphatase: GT409_08840.
- Cytosine <=> Cytidine. Cytidine + Orthophosphate <=> Cytosine + alpha-D-Ribose 1-phosphate (R02296, EC 2.4.2.2). Catalysed by pyrimidine-nucleoside phosphorylase: GT409_01335; purine/pyrimidine-nucleoside phosphorylase: GT409_08620.
- Cytidine => CMP. ATP + Cytidine <=> ADP + CMP (R00513, EC 2.7.1.48). Catalysed by uridine kinase: GT409_11210, GT409_13810.
- CMP => Cytidine. CMP + H2O <=> Cytidine + Orthophosphate (R00511, EC 3.1.3.5). Catalysed by 5'-nucleotidase: GT409_11395; 5'/3'-nucleotidase: surE.
- Cytidine => CMP. UTP + Cytidine <=> UDP + CMP (R00516). Catalysed by uridine kinase: GT409_11210, GT409_13810.
- CMP <=> CDP. ATP + CMP <=> ADP + CDP (R00512, EC 2.7.4.25). Catalysed by CMP/dCMP kinase: GT409_14690.
- CDP => dCDP. dCDP + Thioredoxin disulfide + H2O <=> Thioredoxin + CDP (R02024, EC 1.17.4.1). Catalysed by ribonucleoside-diphosphate reductase alpha chain: GT409_11405; ribonucleoside-diphosphate reductase beta chain: GT409_11400.
- dCMP => dUMP. dCMP + H2O <=> dUMP + Ammonia (R01663, EC 3.5.4.12). Catalysed by dCMP deaminase: GT409_12615.
- dCMP => Deoxycytidine. dCMP + H2O <=> Deoxycytidine + Orthophosphate (R01664, EC 3.1.3.5). Catalysed by 5'-nucleotidase: GT409_11395; 5'/3'-nucleotidase: surE.
- dCMP <=> dCDP. ATP + dCMP <=> ADP + dCDP (R01665, EC 2.7.4.25). Catalysed by CMP/dCMP kinase: GT409_14690.
- Deoxycytidine => Deoxyuridine. Deoxycytidine + H2O <=> Deoxyuridine + Ammonia (R02485, EC 3.5.4.5). Catalysed by cytidine deaminase: GT409_01300.
- Cytidine => CMP. GTP + Cytidine <=> GDP + CMP (R00517, EC 2.7.1.48). Catalysed by uridine kinase: GT409_11210, GT409_13810.
- Cytidine => CMP. dATP + Cytidine <=> dADP + CMP (R01548). Catalysed by uridine kinase: GT409_11210, GT409_13810.
- Cytidine => Uridine. Cytidine + H2O <=> Uridine + Ammonia (R01878, EC 3.5.4.5). Catalysed by cytidine deaminase: GT409_01300.
- Cytidine => CMP. dGTP + Cytidine <=> dGDP + CMP (R02091). Catalysed by uridine kinase: GT409_11210, GT409_13810.
- Cytidine => CMP. dCTP + Cytidine <=> dCDP + CMP (R02371). Catalysed by uridine kinase: GT409_11210, GT409_13810.
- Cytidine => CMP. dUTP + Cytidine <=> dUDP + CMP (R02372). Catalysed by uridine kinase: GT409_11210, GT409_13810.
- CTP => dCTP. CTP + Formate <=> dCTP + CO2 + H2O (R11636, EC 1.1.98.6). Catalysed by ribonucleoside-triphosphate reductase (formate): GT409_09195.
- 2',3'-Cyclic UMP => 3'-UMP. 2',3'-Cyclic UMP + H2O <=> 3'-UMP (R03538, EC 3.1.4.16). Catalysed by 2',3'-cyclic-nucleotide 2'-phosphodiesterase: GT409_01465.
- 3'-UMP => Uridine. 3'-UMP + H2O <=> Uridine + Orthophosphate (R01877, EC 3.1.3.6). Catalysed by 5'/3'-nucleotidase: surE.
- 2',3'-Cyclic CMP => 3'-CMP. 2',3'-Cyclic CMP + H2O <=> 3'-CMP (R03929, EC 3.1.4.16). Catalysed by 2',3'-cyclic-nucleotide 2'-phosphodiesterase: GT409_01465.
- 3'-CMP => Cytidine. 3'-CMP + H2O <=> Cytidine + Orthophosphate (R02370, EC 3.1.3.6). Catalysed by 5'/3'-nucleotidase: surE.
